Organism: Homo sapiens
Evidence: text mining, prediction, high-throughput screens or automatic expansion of pathway diagrams; not curated as such by hand

Text-mined or predicted regulation:
CTCF (Transcriptional repressor CTCF) regulates transcription of [this gene product] [PAZAR, DoRothEA confidence D; PMID 21795385]
DNMT1 (DNA (cytosine-5)-methyltransferase 1) induces transcription of [this gene product] [ExTRI; PMID 22701735]
E2F1 (Transcription factor E2F1) regulates transcription of [this gene product] [PAZAR, DoRothEA confidence D; PMID 21310950]
E2F4 (Transcription factor E2F4) regulates transcription of [this gene product] [PAZAR, DoRothEA confidence D; PMID 21247883]
GATA2 (Endothelial transcription factor GATA-2) regulates transcription of [this gene product] [PAZAR, DoRothEA confidence D; PMID 21808000]
HNF4A (Hepatocyte nuclear factor 4-alpha) regulates transcription of [this gene product] [PAZAR, DoRothEA confidence D; PMID 21646355]
MITF (Microphthalmia-associated transcription factor) regulates transcription of [this gene product] [PAZAR, DoRothEA confidence D; PMID 21258399]
NCOA1 (Nuclear receptor coactivator 1) induces transcription of [this gene product] [ExTRI; PMID 19439667]
Transcription factors without a cited paper, each regulates transcription of [this gene product]: E2F6, TAF1 [ENCODE-proximal]; EGR1, ESR1, FOS, FOXA1, GATA3, STAT1, TFAP2C [PAZAR, DoRothEA confidence D]; ETV4, FOSL1, IRF1, JUND, MBD4, MYBL2, NR1H2, RFX5, SATB1, SMAD3, SOX10, ZBTB33, ZC3H8 [ReMap, DoRothEA confidence D]; KLF6 [ARACNe-GTEx, ReMap, DoRothEA confidence C]
Phosphorylation at Tyr395 by EGFR [REACH, RLIMS-P, Sparser; PMID 26280531, 28911855, 29574142]; SRC [RLIMS-P; PMID 26280531]

Target: ERRFI1
Identifier: Q9UJM3
Protein name: ERBB receptor feedback inhibitor 1